Organism: Candidatus Accumulibacter adjunctus. Proteins placed by automatic annotation (unreviewed entries).

Sub-pathway: dimethylallyl diphosphate from (2E)-4-hydroxy-3-methylbutenyl diphosphate
Step 1 of 1: 4-hydroxy-3-methylbut-2-enyl diphosphate reductase (EC 1.17.7.4). Genes: ispH (AW08_01042, A0A011NVS6)
  dimethylallyl diphosphate + 2 oxidized [2Fe-2S]-[ferredoxin] + H2O = (2E)-4-hydroxy-3-methylbut-2-enyl diphosphate + 2 reduced [2Fe-2S]-[ferredoxin] + 2 H(+) [RHEA:24825]
  isopentenyl diphosphate + 2 oxidized [2Fe-2S]-[ferredoxin] + H2O = (2E)-4-hydroxy-3-methylbut-2-enyl diphosphate + 2 reduced [2Fe-2S]-[ferredoxin] + 2 H(+) [RHEA:24488]

Pathway: dimethylallyl diphosphate biosynthesis (isoprenoid biosynthesis) in Candidatus Accumulibacter adjunctus.
